Nucleotides and nucleic acids in Salinimicrobium xinjiangense DSM 19287
Subsystem of EMBL GEMs Salinimicrobium xinjiangense DSM 19287, a genome-scale metabolic model of Salinimicrobium xinjiangense DSM 19287. It holds 3 reactions and 3 genes.
The model file names no subsystems; reactions are grouped by the subsystem or pathway that their identifiers have in BiGG, VMH, KEGG or MetaCyc, so a group may be only a fragment of its pathway.

1. Deoxycytidine kinase (ADADir), EC 2.7.1.145, 2.7.1.213, 2.7.1.74
   ATP + Deoxycytidine -> ADP + DCMP + H+  (cytosol)
   Genes: WP_029037270.1

2. Deoxyinosine kinase (DINSK)
   ATP + Deoxyinosine -> ADP + DIMP  (cytosol)
   Genes: WP_029037918.1

3. Phosphoribosylaminoimidazole synthetase (PRAIS_1), EC 6.3.3.1
   ATP + 2-(Formamido)-N1-(5-phospho-D-ribosyl)acetamidine -> ADP + 5-amino-1-(5-phospho-D-ribosyl)imidazole + H+ + Phosphate  (cytosol)
   Genes: WP_029038823.1

Genes: WP_029037270.1, WP_029037918.1, WP_029038823.1